Lipid metabolism > glycerolipid biosynthesis > phosphatidylethanolamine
Marchantia polymorpha, MapMan bin assignment (PLAZA 5.0)

Identifier: 5.2.4
Parent bin: Lipid metabolism > glycerolipid biosynthesis
Child terms with annotated genes: Lipid metabolism > glycerolipid biosynthesis > phosphatidylethanolamine > CDP-ethanolamine pathway (4); Lipid metabolism > glycerolipid biosynthesis > phosphatidylethanolamine > extramitochondrial phosphatidylserine decarboxylation pathway (1); Lipid metabolism > glycerolipid biosynthesis > phosphatidylethanolamine > mitochondrial phosphatidylserine decarboxylation pathway (7); Lipid metabolism > glycerolipid biosynthesis > phosphatidylethanolamine > lyso-phosphatidylethanolamine acyltransferase (LPEAT) (3)

Lipid metabolism > glycerolipid biosynthesis > phosphatidylethanolamine > CDP-ethanolamine pathway (4):
Mapoly0033s0126 Mapoly0067s0048 Mapoly0135s0021 Mapoly0173s0008

Lipid metabolism > glycerolipid biosynthesis > phosphatidylethanolamine > extramitochondrial phosphatidylserine decarboxylation pathway (1):
- Mapoly0064s0044

Lipid metabolism > glycerolipid biosynthesis > phosphatidylethanolamine > mitochondrial phosphatidylserine decarboxylation pathway (7):
- Mapoly0001s0396
- Mapoly0008s0230
- Mapoly0034s0093
- Mapoly0061s0125
- Mapoly0097s0059
- Mapoly0108s0048
- Mapoly0144s0014

Lipid metabolism > glycerolipid biosynthesis > phosphatidylethanolamine > lyso-phosphatidylethanolamine acyltransferase (LPEAT) (3):
Mapoly0012s0208, Mapoly0057s0031, Mapoly0076s0022
